Gastrulation

Organism: Caenorhabditis elegans
Source: Reactome R-CEL-9758941; GO: gastrulation (GO:0007369)

Inferred computationally, by protein orthology, from the curated human pathway; names of forms and residue numbers follow that pathway's proteins.

Part of: Developmental Biology
Sub-pathways:
- Specification of the neural plate border

References, PMID: 32473204, 33484705, 33199445, 34417090, 34294089, 24954643, 35077679, 34168324, 14756329

Participating genes (sub-pathways included) (4): aptf-1, aptf-2, aptf-3, aptf-4